# Terpenoid backbone biosynthesis - Sesamum indicum (sesame)
KEGG pathway sind00900
Organism: Sesamum indicum (sesame) (Eukaryotes > Plants > Eudicots > Sesame family)
Genes are placed on KEGG's reference pathway by orthology. The organism may not use every step.
Class: Metabolism > Metabolism of terpenoids and polyketides

[C5 isoprenoid biosynthesis, non-mevalonate pathway (module M00096, complete in this genome)]
1) D-Glyceraldehyde 3-phosphate + Pyruvate <=> 1-Deoxy-D-xylulose 5-phosphate. Pyruvate + D-Glyceraldehyde 3-phosphate <=> 1-Deoxy-D-xylulose 5-phosphate + CO2 (R05636, EC 2.2.1.7). Catalysed by 1-deoxy-D-xylulose-5-phosphate synthase: 105155662, 105178233, 105171450, DXPS3 (105165070), 105162862.
2) 1-Deoxy-D-xylulose 5-phosphate => 2-C-Methyl-D-erythritol 4-phosphate. 2-C-Methyl-D-erythritol 4-phosphate + NADP+ <=> 1-Deoxy-D-xylulose 5-phosphate + NADPH + H+ (R05688, EC 1.1.1.267). Catalysed by 1-deoxy-D-xylulose-5-phosphate reductoisomerase: 105157212, 105179409.
3) 2-C-Methyl-D-erythritol 4-phosphate => 4-(Cytidine 5'-diphospho)-2-C-methyl-D-erythritol. 2-C-Methyl-D-erythritol 4-phosphate + CTP <=> 4-(Cytidine 5'-diphospho)-2-C-methyl-D-erythritol + Diphosphate (R05633, EC 2.7.7.60). Catalysed by 2-C-methyl-D-erythritol 4-phosphate cytidylyltransferase: 105169040.
4) 4-(Cytidine 5'-diphospho)-2-C-methyl-D-erythritol => 2-Phospho-4-(cytidine 5'-diphospho)-2-C-methyl-D-erythritol. 4-(Cytidine 5'-diphospho)-2-C-methyl-D-erythritol + ATP <=> 2-Phospho-4-(cytidine 5'-diphospho)-2-C-methyl-D-erythritol + ADP (R05634, EC 2.7.1.148). Catalysed by 4-diphosphocytidyl-2-C-methyl-D-erythritol kinase: CDPMEK (105163739).
5) 2-Phospho-4-(cytidine 5'-diphospho)-2-C-methyl-D-erythritol => 2-C-Methyl-D-erythritol 2,4-cyclodiphosphate. 2-Phospho-4-(cytidine 5'-diphospho)-2-C-methyl-D-erythritol <=> 2-C-Methyl-D-erythritol 2,4-cyclodiphosphate + CMP (R05637, EC 4.6.1.12). Catalysed by 2-C-methyl-D-erythritol 2,4-cyclodiphosphate synthase: 105158281, 105164054.
6) 2-C-Methyl-D-erythritol 2,4-cyclodiphosphate => 1-Hydroxy-2-methyl-2-butenyl 4-diphosphate. 2-C-Methyl-D-erythritol 2,4-cyclodiphosphate + 2 Reduced ferredoxin <=> 1-Hydroxy-2-methyl-2-butenyl 4-diphosphate + H2O + 2 Oxidized ferredoxin (R08689, EC 1.17.7.1). Catalysed by (E)-4-hydroxy-3-methylbut-2-enyl-diphosphate synthase: HDS (105170711). Alternatively: 1-Hydroxy-2-methyl-2-butenyl 4-diphosphate + H2O + Oxidized flavodoxin <=> 2-C-Methyl-D-erythritol 2,4-cyclodiphosphate + Reduced flavodoxin (R10859, EC 1.17.7.3). Catalysed by (E)-4-hydroxy-3-methylbut-2-enyl-diphosphate synthase: HDS.
7) 1-Hydroxy-2-methyl-2-butenyl 4-diphosphate => Isopentenyl diphosphate. 1-Hydroxy-2-methyl-2-butenyl 4-diphosphate + 2 Reduced ferredoxin + 2 H+ <=> Isopentenyl diphosphate + 2 Oxidized ferredoxin + H2O (R05884, EC 1.17.7.4). Catalysed by 4-hydroxy-3-methylbut-2-en-1-yl diphosphate reductase: HDR (105169604), 105172870.
8) Isopentenyl diphosphate <=> Dimethylallyl diphosphate (R01123, EC 5.3.3.2). Catalysed by isopentenyl-diphosphate Delta-isomerase: 105161244, 105166860.

[C5 isoprenoid biosynthesis, mevalonate pathway (module M00095, complete in this genome)]
1) Acetyl-CoA <=> Acetoacetyl-CoA. 2 Acetyl-CoA <=> CoA + Acetoacetyl-CoA (R00238, EC 2.3.1.9). Catalysed by acetyl-CoA C-acetyltransferase: 105167406, 105178680, AACT1 (105175227).
2) Acetoacetyl-CoA + Acetyl-CoA => (S)-3-Hydroxy-3-methylglutaryl-CoA. (S)-3-Hydroxy-3-methylglutaryl-CoA + CoA <=> Acetyl-CoA + H2O + Acetoacetyl-CoA (R01978, EC 2.3.3.10). Catalysed by hydroxymethylglutaryl-CoA synthase: 105157353, HMGS (105164158).
3) (S)-3-Hydroxy-3-methylglutaryl-CoA => (R)-Mevalonate. (R)-Mevalonate + CoA + 2 NADP+ <=> (S)-3-Hydroxy-3-methylglutaryl-CoA + 2 NADPH + 2 H+ (R02082, EC 1.1.1.34). Catalysed by hydroxymethylglutaryl-CoA reductase (NADPH): HMG1 (105158861), 105172989.
4) (R)-Mevalonate => (R)-5-Phosphomevalonate. ATP + (R)-Mevalonate <=> ADP + (R)-5-Phosphomevalonate (R02245, EC 2.7.1.36). Catalysed by mevalonate kinase: MK (105172338).
5) (R)-5-Phosphomevalonate => (R)-5-Diphosphomevalonate. ATP + (R)-5-Phosphomevalonate <=> ADP + (R)-5-Diphosphomevalonate (R03245, EC 2.7.4.2). Catalysed by phosphomevalonate kinase: 105159321, 105165122.
6) (R)-5-Diphosphomevalonate => Isopentenyl diphosphate. ATP + (R)-5-Diphosphomevalonate <=> ADP + Orthophosphate + Isopentenyl diphosphate + CO2 (R01121, EC 4.1.1.33). Catalysed by diphosphomevalonate decarboxylase: 105166541.
7) Isopentenyl diphosphate <=> Dimethylallyl diphosphate. Reaction R01123 (105161244, 105166860), as in step 8 of module M00096.

[C10-C20 isoprenoid biosynthesis, bacteria (module M00364, complete in this genome)]
1) Dimethylallyl diphosphate + Isopentenyl diphosphate => Geranyl diphosphate. Dimethylallyl diphosphate + Isopentenyl diphosphate <=> Diphosphate + Geranyl diphosphate (R01658, EC 2.5.1.1). Catalysed by farnesyl diphosphate synthase: 105168062, 105176576, FPS1 (105175220); geranylgeranyl diphosphate synthase, type II: 105159217, 105166180, GGR (105173013), 105177958, 105177959, 105176175, 105174873, 105176367; geranyl diphosphate synthase: GPS1 (105175753).
2) Geranyl diphosphate + Isopentenyl diphosphate => trans,trans-Farnesyl diphosphate. Geranyl diphosphate + Isopentenyl diphosphate <=> Diphosphate + trans,trans-Farnesyl diphosphate (R02003, EC 2.5.1.10). Catalysed by farnesyl diphosphate synthase: 105168062, 105176576, FPS1; geranylgeranyl diphosphate synthase, type II: 105159217, 105166180, GGR, 105177958, 105177959, 105176175, 105174873, 105176367.
3) trans,trans-Farnesyl diphosphate + Isopentenyl diphosphate => Geranylgeranyl diphosphate. trans,trans-Farnesyl diphosphate + Isopentenyl diphosphate <=> Diphosphate + Geranylgeranyl diphosphate (R02061, EC 2.5.1.29). Catalysed by geranylgeranyl diphosphate synthase, type II: 105159217, 105166180, GGR, 105177958, 105177959, 105176175, 105174873, 105176367.

[Further reactions]
- Isopentenyl phosphate => Isopentenyl diphosphate. ATP + Isopentenyl phosphate <=> ADP + Isopentenyl diphosphate (R10093, EC 2.7.4.26). Catalysed by isopentenyl phosphate kinase: 105160005.
- Dimethylallyl diphosphate => Isoprene. Dimethylallyl diphosphate <=> Isoprene + Diphosphate (R08199, EC 4.2.3.27). Catalysed by isoprene synthase: 105165226.
- 1-Hydroxy-2-methyl-2-butenyl 4-diphosphate => Dimethylallyl diphosphate. Dimethylallyl diphosphate + 2 Oxidized ferredoxin + H2O <=> 1-Hydroxy-2-methyl-2-butenyl 4-diphosphate + 2 Reduced ferredoxin + 2 H+ (R08210, EC 1.17.7.4). Catalysed by 4-hydroxy-3-methylbut-2-en-1-yl diphosphate reductase: HDR, 105172870.
- Geranyl diphosphate => all-trans-Nonaprenyl diphosphate. Geranyl diphosphate + 7 Isopentenyl diphosphate <=> all-trans-Nonaprenyl diphosphate + 7 Diphosphate (R09250, EC 2.5.1.84). Catalysed by all-trans-nonaprenyl-diphosphate synthase: 105165488, 105176904.
- trans,trans-Farnesyl diphosphate => ditrans,polycis-Polyprenyl diphosphate. trans,trans-Farnesyl diphosphate + n Isopentenyl diphosphate <=> ditrans,polycis-Polyprenyl diphosphate + n Diphosphate (R05556, EC 2.5.1.87). Catalysed by ditrans,polycis-polyprenyl diphosphate synthase: 105156600, CPT1 (105162744), 105169621, 105174557, 105163525.
- (2E,6E)-Farnesol => trans,trans-Farnesyl phosphate. (2E,6E)-Farnesol + CTP <=> trans,trans-Farnesyl phosphate + CDP (R09849, EC 2.7.1.216). Catalysed by farnesol kinase: 105177430, 105177431.
- trans,trans-Farnesyl diphosphate => S-Farnesyl protein. trans,trans-Farnesyl diphosphate + Protein-cysteine <=> S-Farnesyl protein + Diphosphate (R09844, EC 2.5.1.58). Catalysed by protein farnesyltransferase subunit beta: ERA1 (105177137); protein farnesyltransferase/geranylgeranyltransferase type-1 subunit alpha: 105172358, 105172359.
- S-Farnesyl protein => Protein C-terminal S-farnesyl-L-cysteine. S-Farnesyl protein + H2O <=> Protein C-terminal S-farnesyl-L-cysteine + Peptide (R09845, EC 3.4.24.84). Catalysed by STE24 endopeptidase: ATSTE24 (105173154); intramembrane prenyl-peptidase: FACE2 (105174080).
- Protein C-terminal S-farnesyl-L-cysteine => Protein C-terminal S-farnesyl-L-cysteine methyl ester. S-Adenosyl-L-methionine + Protein C-terminal S-farnesyl-L-cysteine <=> S-Adenosyl-L-homocysteine + Protein C-terminal S-farnesyl-L-cysteine methyl ester (R04496, EC 2.1.1.100). Catalysed by protein-S-isoprenylcysteine O-methyltransferase: STE14A (105168244).
- Protein C-terminal S-farnesyl-L-cysteine methyl ester => Protein C-terminal S-farnesyl-L-cysteine. Protein C-terminal S-farnesyl-L-cysteine + Methanol <=> Protein C-terminal S-farnesyl-L-cysteine methyl ester + H2O (R09846, EC 3.1.1.-). Catalysed by prenylcysteine alpha-carboxyl methylesterase: LOC105156433 (105156433), LOC105177745 (105177745).
- Farnesylcysteine => 2-trans,6-trans-Farnesal. Farnesylcysteine + Oxygen + H2O <=> 2-trans,6-trans-Farnesal + L-Cysteine + Hydrogen peroxide (R09562, EC 1.8.3.5, 1.8.3.6). Catalysed by prenylcysteine oxidase / farnesylcysteine lyase: FCLY (105178024).
- (2E,6E)-Farnesol <=> 2-trans,6-trans-Farnesal. (2E,6E)-Farnesol + NAD+ <=> 2-trans,6-trans-Farnesal + NADH + H+ (R10412, EC 1.1.1.354). Catalysed by NAD+-dependent farnesol dehydrogenase: FLDH (105166261).
- Geranylgeranyl diphosphate => Phytyl diphosphate. Geranylgeranyl diphosphate + 3 H+ + 3 NADPH <=> Phytyl diphosphate + 3 NADP+ (R02063, EC 1.3.1.83). Catalysed by geranylgeranyl diphosphate/geranylgeranyl-bacteriochlorophyllide a reductase: 105157101, 105170139.
- Geranylgeranyl diphosphate => all-trans-Nonaprenyl diphosphate. Geranylgeranyl diphosphate + 5 Isopentenyl diphosphate <=> all-trans-Nonaprenyl diphosphate + 5 Diphosphate (R09251, EC 2.5.1.85). Catalysed by all-trans-nonaprenyl-diphosphate synthase: 105165488, 105176904.

[Modules complete in this genome]
- C10-C20 isoprenoid biosynthesis, bacteria (M00364)
- C10-C20 isoprenoid biosynthesis, plants (M00366)
- C5 isoprenoid biosynthesis, mevalonate pathway (M00095)
- C5 isoprenoid biosynthesis, non-mevalonate pathway (M00096)
